# Predicted complex CARD10-GFOD1-GFOD2-NKIRAS2 and others
Organism: Homo sapiens
Complex Portal accession: CPX-24371

Components:
GFOD2 (Glucose-fructose oxidoreductase domain-containing protein 2, UniProt Q3B7J2)
RALGAPA1 (Ral GTPase-activating protein subunit alpha-1, UniProt Q6GYQ0)
RALGAPB (Ral GTPase-activating protein subunit beta, UniProt Q86X10)
CARD10 (Caspase recruitment domain-containing protein 10, UniProt Q9BWT7)
GFOD1 (Glucose-fructose oxidoreductase domain-containing protein 1, UniProt Q9NXC2)
NKIRAS2 (NF-kappa-B inhibitor-interacting Ras-like protein 2, UniProt Q9NYR9)

hu.MAP: huMAP3_04451.1
Evidence: machine learning method evidence used in automatic assertion (ECO:0008004)